Thiamine biosynthesis in Micromonospora aurantiaca ATCC 27029

Genome GCF_000145235.1 (Actinomycetota); 7 of 11 orthologous groups present.

- ThiC, 4-amino-2-methyl-5-hydroxymethylpyrimidine (HMP) synthase ThiC (COG0422; EC 4.1.99.17): MICAU_RS27335 (WP_013288597.1, 530 aa)
  5-amino-1-(5-phospho-beta-D-ribosyl)imidazole + S-adenosyl-L-methionine = 4-amino-2-methyl-5-(phosphooxymethyl)pyrimidine + CO + 5'-deoxyadenosine + formate + L-methionine + 3 H(+)
- ThiD, Hydroxymethylpyrimidine/phosphomethylpyrimidine kinase (COG0351; EC 2.7.1.49;EC 2.7.4.7): MICAU_RS27340 (WP_013288598.1, 262 aa)
  4-amino-5-hydroxymethyl-2-methylpyrimidine + ATP = 4-amino-2-methyl-5-(phosphooxymethyl)pyrimidine + ADP + H(+); 4-amino-2-methyl-5-(phosphooxymethyl)pyrimidine + ATP = 4-amino-2-methyl-5-(diphosphooxymethyl)pyrimidine + ADP
- ThiS, Sulfur carrier protein ThiS (COG2104): MICAU_RS27355 (WP_013288601.1, 66 aa)
- ThiE, Thiamine monophosphate synthase (COG0352; EC 2.5.1.3): MICAU_RS27345 (WP_013288599.1, 267 aa), MICAU_RS27365 (WP_013288603.1, 208 aa)
  (1) 2-[(2R,5Z)-2-carboxy-4-methylthiazol-5(2H)-ylidene]ethyl phosphate + 4-amino-2-methyl-5-(diphosphooxymethyl)pyrimidine + 2 H(+) = thiamine phosphate + CO2 + diphosphate. (2) 2-(2-carboxy-4-methylthiazol-5-yl)ethyl phosphate + 4-amino-2-methyl-5-(diphosphooxymethyl)pyrimidine + 2 H(+) = thiamine phosphate + CO2 + diphosphate. (3) 4-methyl-5-(2-phosphooxyethyl)-thiazole + 4-amino-2-methyl-5-(diphosphooxymethyl)pyrimidine + H(+) = thiamine phosphate + diphosphate
- ThiG, Thiazole synthase ThiGH, ThiG subunit (COG2022; EC 2.8.1.10): MICAU_RS27350 (WP_013288600.1, 257 aa)
  [ThiS sulfur-carrier protein]-C-terminal-Gly-aminoethanethioate + 2-iminoacetate + 1-deoxy-D-xylulose 5-phosphate = [ThiS sulfur-carrier protein]-C-terminal Gly-Gly + 2-[(2R,5Z)-2-carboxy-4-methylthiazol-5(2H)-ylidene]ethyl phosphate + 2 H2O + H(+)
- ThiH, 2-iminoacetate synthase ThiH (COG1060; EC 4.1.99.19): MICAU_RS01815 (WP_013283566.1, 389 aa), MICAU_RS01960 (WP_013283595.1, 396 aa), MICAU_RS04765 (WP_013284157.1, 841 aa)
  L-tyrosine + S-adenosyl-L-methionine + NADPH = 2-iminoacetate + 4-methylphenol + 5'-deoxyadenosine + L-methionine + NADP(+)
- ThiL, Thiamine monophosphate kinase (COG0611; EC 2.7.4.16): MICAU_RS06760 (WP_013284548.1, 316 aa)
  thiamine phosphate + ATP = thiamine diphosphate + ADP
Not found in this genome: ThiI (COG0301), ThiM (COG2145), ThiN (COG1564), ThiR (COG1992)
